Nitrate reduction (assimilation) in Callosobruchus maculatus

Class: Nitrogen metabolism. Proteins placed by automatic annotation (unreviewed entries).

Member: nitrite reductase [NAD(P)H] (EC 1.7.1.4); nitrite reductase (NADH) (EC 1.7.1.15). Genes: CALMAC_LOCUS3565 (A0A653BT69)
  NH4(+) + 3 NAD(+) + 2 H2O = nitrite + 3 NADH + 5 H(+) [RHEA:24628]
  NH4(+) + 3 NADP(+) + 2 H2O = nitrite + 3 NADPH + 5 H(+) [RHEA:24632]
